Organism: Proteus columbae. Proteins placed by automatic annotation (unreviewed entries).

Sub-pathway: phosphatidylethanolamine from CDP-diacylglycerol
Step 2 of 2: phosphatidylserine decarboxylase (EC 4.1.1.65). Genes: psd (F1325_01145, A0A6I7D6H4)
  a 1,2-diacyl-sn-glycero-3-phospho-L-serine + H(+) = a 1,2-diacyl-sn-glycero-3-phosphoethanolamine + CO2 [RHEA:20828]

Pathway: phosphatidylethanolamine biosynthesis (phospholipid metabolism) in Proteus columbae.
